N-acetylneuraminate metabolism in Streptomyces phaeolivaceus

Class: Amino-sugar metabolism. Proteins placed by automatic annotation (unreviewed entries).

Member: N-acylneuraminate cytidylyltransferase (EC 2.7.7.43). Genes: F9278_31610 (A0A5P8KAW2)
  an N-acylneuraminate + CTP = a CMP-N-acyl-beta-neuraminate + diphosphate [RHEA:11344]
